KEGG_DNA-3-METHYLADENINE_GLYCOSYLASE_I
Populus trichocarpa, PlantGSEA

DNA-3-methyladenine glycosylase I

Genes (8):
- Potri.001G074700
- Potri.002G133800
- Potri.006G184700
- Potri.008G081000
- Potri.008G112300
- Potri.010G137300
- Potri.010G175300
- Potri.014G041700
